Organism: Eremococcus coleocola ACS-139-V-Col8. Proteins placed by automatic annotation (unreviewed entries).

Sub-pathway: UDP-alpha-D-glucuronate from UDP-alpha-D-glucose
Step 1 of 1: UDP-glucose 6-dehydrogenase (EC 1.1.1.22). Genes: HMPREF9257_1597 (E4KPV8)
  UDP-alpha-D-glucose + 2 NAD(+) + H2O = UDP-alpha-D-glucuronate + 2 NADH + 3 H(+) [RHEA:23596]

Pathway: UDP-alpha-D-glucuronate biosynthesis (nucleotide-sugar biosynthesis) in Eremococcus coleocola ACS-139-V-Col8.
